Organism: Streptococcus gallolyticus. Proteins placed by automatic annotation (unreviewed entries).

Sub-pathway: GMP from guanine
Step 1 of 1: hypoxanthine phosphoribosyltransferase (EC 2.4.2.8). Genes: SAMN05660328_105148 (A0A060RJQ1)
  GMP + diphosphate = guanine + 5-phospho-alpha-D-ribose 1-diphosphate [RHEA:25424]
  IMP + diphosphate = hypoxanthine + 5-phospho-alpha-D-ribose 1-diphosphate [RHEA:17973]

Pathway: GMP biosynthesis via salvage pathway (purine metabolism) in Streptococcus gallolyticus.
